Photosystem I in Pararhizobium T808

Genome GCF_029277445.1 (Alphaproteobacteria); 2 of 17 orthologous groups present.

- PsaC, Photosystem I reaction center iron-sulfur center subunit VII, PsaC (COG5703): PYR65_RS03800 (WP_276119955.1, 106 aa)
- Ycf37, Photosystem I assembly protein Ycf37, contains TPR repeats (COG5714): PYR65_RS05415 (WP_276120217.1, 295 aa)
Not found in this genome: PsaA (COG5701), PsaB (COG5702), PsaD (COG5704), PsaE (COG5705), PsaF (COG5706), PsaI (COG5707), PsaJ (COG5708), PsaK (COG5709), PsaL (COG5710), PsaM (COG5711), Ycf4 (COG5712), Ycf3 (COG5713), Ycf33 (COG5715), LHCA5 (COG5743), PsaX (COG5745)
